# Galactose metabolism - Empedobacter falsenii
KEGG pathway efal00052
Organism: Empedobacter falsenii (Prokaryotes > Bacteria > Bacteroidota > Empedobacter)
Projected from a reference pathway through KEGG orthologs, so not all of it need apply to this organism.
Only part of this genome's gene assignments is listed here.
Class: Metabolism > Carbohydrate metabolism

[UDP-Galf biosynthesis, UDP-Glc => UDP-Galf (module M01004, complete in this genome)]
(1) UDP-glucose <=> UDP-alpha-D-galactose (R00291, EC 5.1.3.2). Catalysed by UDP-glucose 4-epimerase: galE (FH779_13300).
(2) UDP-alpha-D-galactose <=> UDP-alpha-D-galactofuranose (R00505, EC 5.4.99.9). Catalysed by UDP-galactopyranose mutase: glf (FH779_01845).

[Further reactions]
  D-Tagatose 6-phosphate <=> D-Tagatose 1,6-bisphosphate. D-Tagatose 6-phosphate + ATP <=> D-Tagatose 1,6-bisphosphate + ADP (R03236, EC 2.7.1.11). Catalysed by 6-phosphofructokinase 1: pfkA (FH779_06115).
  D-Tagatose 6-phosphate <=> D-Tagatose 1,6-bisphosphate. CTP + D-Tagatose 6-phosphate <=> CDP + D-Tagatose 1,6-bisphosphate (R03237, EC 2.7.1.11). Catalysed by 6-phosphofructokinase 1: pfkA.
  D-Tagatose 6-phosphate <=> D-Tagatose 1,6-bisphosphate. UTP + D-Tagatose 6-phosphate <=> UDP + D-Tagatose 1,6-bisphosphate (R03238, EC 2.7.1.11). Catalysed by 6-phosphofructokinase 1: pfkA.
  D-Tagatose 6-phosphate <=> D-Tagatose 1,6-bisphosphate. ITP + D-Tagatose 6-phosphate <=> IDP + D-Tagatose 1,6-bisphosphate (R03239, EC 2.7.1.11). Catalysed by 6-phosphofructokinase 1: pfkA.
  D-Glucose 1-phosphate <=> alpha-D-Glucose 6-phosphate (R00959, EC 5.4.2.2). Catalysed by phosphoglucomutase: FH779_02110.

[Modules complete in this genome]
  UDP-Galf biosynthesis, UDP-Glc => UDP-Galf (M01004)
